Pathway: Butanoate metabolism - Bacillus atrophaeus
KEGG pathway bae00650
Organism: Bacillus atrophaeus (Prokaryotes > Bacteria > Bacilli > Bacillus)
The steps and any description are KEGG's general ones. This genome's genes are matched to them by orthology.
Class: Metabolism > Carbohydrate metabolism

Ketone body biosynthesis, acetyl-CoA => acetoacetate/3-hydroxybutyrate/acetone (module M00088, partly present)
1) Acetyl-CoA <=> Acetoacetyl-CoA. 2 Acetyl-CoA <=> CoA + Acetoacetyl-CoA (R00238, EC 2.3.1.9). Catalysed by acetyl-CoA C-acetyltransferase: BATR1942_10390.
2) Acetoacetyl-CoA + Acetyl-CoA => (S)-3-Hydroxy-3-methylglutaryl-CoA. Reaction R01978. No gene is listed for this step.
3) (S)-3-Hydroxy-3-methylglutaryl-CoA => Acetoacetate + Acetyl-CoA. (S)-3-Hydroxy-3-methylglutaryl-CoA <=> Acetyl-CoA + Acetoacetate (R01360, EC 4.1.3.4). Catalysed by hydroxymethylglutaryl-CoA lyase: BATR1942_07165.
4) Acetoacetate <=> (R)-3-Hydroxybutanoate. (R)-3-Hydroxybutanoate + NAD+ <=> Acetoacetate + NADH + H+ (R01361, EC 1.1.1.30). Catalysed by 3-hydroxybutyrate dehydrogenase: BATR1942_17505.
5) From the product of step 3: Acetoacetate => Acetone. Acetoacetate <=> Acetone + CO2 (R01366, EC 4.1.1.4). Catalysed by acetoacetate decarboxylase: BATR1942_11245.

GABA (gamma-Aminobutyrate) shunt (module M00027, partly present)
1) L-Glutamate => 4-Aminobutanoate. Reaction R00261. No gene is listed for this step.
2) 4-Aminobutanoate <=> Succinate semialdehyde. 4-Aminobutanoate + 2-Oxoglutarate <=> Succinate semialdehyde + L-Glutamate (R01648, EC 2.6.1.19). Catalysed by 4-aminobutyrate aminotransferase / (S)-3-amino-2-methylpropionate transaminase / 5-aminovalerate transaminase: BATR1942_20660.
3) Succinate semialdehyde => Succinate. Succinate semialdehyde + NAD+ + H2O <=> Succinate + NADH + H+ (R00713, EC 1.2.1.16). Catalysed by succinate-semialdehyde dehydrogenase / glutarate-semialdehyde dehydrogenase: BATR1942_20665. Alternatively: Succinate semialdehyde + NADP+ + H2O <=> Succinate + NADPH + H+ (R00714, EC 1.2.1.16, 1.2.1.79). Catalysed by succinate-semialdehyde dehydrogenase / glutarate-semialdehyde dehydrogenase: BATR1942_20665.

Further reactions
- Acetoacetate <=> Acetoacetyl-CoA. Succinyl-CoA + Acetoacetate <=> Succinate + Acetoacetyl-CoA (R00410, EC 2.8.3.5). Catalysed by 3-oxoacid CoA-transferase subunit A: BATR1942_17515; 3-oxoacid CoA-transferase subunit B: BATR1942_17510.
- Acetoacetyl-CoA <=> Acetoacetate. Acetoacetyl-CoA + Acetate <=> Acetoacetate + Acetyl-CoA (R01359, EC 2.8.3.8). Catalysed by acetate CoA/acetoacetate CoA-transferase alpha subunit: BATR1942_08585; acetate CoA/acetoacetate CoA-transferase beta subunit: BATR1942_08580.
- Succinate <=> Fumarate. Quinone + Succinate <=> Hydroquinone + Fumarate (R02164, EC 1.3.5.1). Catalysed by succinate dehydrogenase flavoprotein subunit: sdhA (BATR1942_11985); succinate dehydrogenase iron-sulfur subunit: sdhB (BATR1942_11980); succinate dehydrogenase cytochrome b subunit: BATR1942_11990.
- (R)-Malate <=> Pyruvate. (R)-Malate + NAD+ <=> Pyruvate + CO2 + NADH + H+ (R00215, EC 1.1.1.83). Catalysed by tartrate dehydrogenase/decarboxylase / D-malate dehydrogenase: BATR1942_18405.
- Pyruvate => (S)-2-Acetolactate. (S)-2-Acetolactate + CO2 <=> 2 Pyruvate (R00226, EC 2.2.1.6). Catalysed by acetolactate synthase I/II/III large subunit: BATR1942_11925, BATR1942_15910; acetolactate synthase I/III small subunit: ilvH (BATR1942_11920).
- (S)-2-Acetolactate => (R)-Acetoin. (S)-2-Acetolactate <=> (R)-Acetoin + CO2 (R02948, EC 4.1.1.5). Catalysed by acetolactate decarboxylase: BATR1942_15905.
- (R)-Acetoin <=> (R,R)-Butane-2,3-diol. (R,R)-Butane-2,3-diol + NAD+ <=> (R)-Acetoin + NADH + H+ (R02946, EC 1.1.1.4). Catalysed by (R,R)-butanediol dehydrogenase / meso-butanediol dehydrogenase / diacetyl reductase: BATR1942_00630, BATR1942_19425.
- Diacetyl => (R)-Acetoin. (R)-Acetoin + NAD+ <=> Diacetyl + NADH + H+ (R02855, EC 1.1.1.303). Catalysed by (R,R)-butanediol dehydrogenase / meso-butanediol dehydrogenase / diacetyl reductase: BATR1942_00630, BATR1942_19425.
- Diacetyl => (S)-Acetoin. Diacetyl + NADH + H+ <=> (S)-Acetoin + NAD+ (R09078, EC 1.1.1.304). Catalysed by meso-butanediol dehydrogenase / (S,S)-butanediol dehydrogenase / diacetyl reductase: BATR1942_17935.
- (S)-Acetoin <=> (S,S)-Butane-2,3-diol. (S,S)-Butane-2,3-diol + NAD+ <=> (S)-Acetoin + NADH + H+ (R03707, EC 1.1.1.76). Catalysed by meso-butanediol dehydrogenase / (S,S)-butanediol dehydrogenase / diacetyl reductase: BATR1942_17935.
- Butanoyl-CoA <=> Butanoylphosphate. Butanoyl-CoA + Orthophosphate <=> CoA + Butanoylphosphate (R01174, EC 2.3.1.19). Catalysed by phosphate butyryltransferase: BATR1942_10350.
- Butanoyl-CoA => Crotonoyl-CoA. Butanoyl-CoA + FAD <=> FADH2 + Crotonoyl-CoA (R01175, EC 1.3.8.1). Catalysed by butyryl-CoA dehydrogenase: BATR1942_16545.
- Butanoyl-CoA <=> Butanoic acid. Butanoyl-CoA + Acetate <=> Butanoic acid + Acetyl-CoA (R01179, EC 2.8.3.8). Catalysed by acetate CoA/acetoacetate CoA-transferase alpha subunit: BATR1942_08585; acetate CoA/acetoacetate CoA-transferase beta subunit: BATR1942_08580.
- Butanoic acid <=> Butanoylphosphate. ATP + Butanoic acid <=> ADP + Butanoylphosphate (R01688, EC 2.7.2.7). Catalysed by butyrate kinase: BATR1942_10340.
- Crotonoyl-CoA <=> (S)-3-Hydroxybutanoyl-CoA. (S)-3-Hydroxybutanoyl-CoA <=> Crotonoyl-CoA + H2O (R03026, EC 4.2.1.150). Catalysed by short-chain-enoyl-CoA hydratase: BATR1942_07160.
- (S)-3-Hydroxybutanoyl-CoA <=> Acetoacetyl-CoA. (S)-3-Hydroxybutanoyl-CoA + NAD+ <=> Acetoacetyl-CoA + NADH + H+ (R01975, EC 1.1.1.35). Catalysed by 3-hydroxyacyl-CoA dehydrogenase: BATR1942_14340.
- (S)-3-Hydroxybutanoyl-CoA <=> Acetoacetyl-CoA. (S)-3-Hydroxybutanoyl-CoA + NADP+ <=> Acetoacetyl-CoA + NADPH + H+ (R01976, EC 1.1.1.157). Catalysed by 3-hydroxybutyryl-CoA dehydrogenase: BATR1942_10385.
- meso-2,3-Butanediol <=> (S)-Acetoin. meso-2,3-Butanediol + NAD+ <=> (S)-Acetoin + NADH + H+ (R10504, EC 1.1.1.-). Catalysed by (R,R)-butanediol dehydrogenase / meso-butanediol dehydrogenase / diacetyl reductase: BATR1942_00630, BATR1942_19425.
- meso-2,3-Butanediol <=> (R)-Acetoin. meso-2,3-Butanediol + NAD+ <=> (R)-Acetoin + NADH + H+ (R10505, EC 1.1.1.-). Catalysed by meso-butanediol dehydrogenase / (S,S)-butanediol dehydrogenase / diacetyl reductase: BATR1942_17935.
